Reactions with no subsystem in Sporosarcina newyorkensis 2681
Subsystem of EMBL GEMs Sporosarcina newyorkensis 2681, a genome-scale metabolic model of Sporosarcina newyorkensis 2681. It holds 27 reactions and 20 genes.

reaction | equation | compartment | EC | gene rule | PMID
Alcohol dehydrogenase (propanol) | Nicotinamide adenine dinucleotide + 1-Propanol ⇌ H+ + Nicotinamide adenine dinucleotide - reduced + Propanal | cytosol | 1.1.1.202 | WP_009766035.1 or WP_009766243.1 | -
Cysteine transaminase irreversible | L-Glutamate + Mercaptopyruvate → 2-Oxoglutarate + L-Cysteine | cytosol | 2.6.1.3 | - | -
SCYSSL | 2 Reduced glutathione + S-Sulfo-L-cysteine ⇌ L-Cysteine + Oxidized glutathione + H+ + Sulfite | cytosol | - | - | -
O succinylhomoserine lyase  L cysteine | L-Cysteine + O-Succinyl-L-homoserine → H+ + Succinate + L Cystathionine | cytosol | - | WP_040759850.1 | -
Cystathionine g lyase | H2O + L Cystathionine → 2-Oxobutanoate + L-Cysteine + Ammonium | cytosol | - | WP_040759960.1 | -
Biomass reaction | 0.000215957 10-Formyltetrahydrofolate + 0.497466 L-Alanine + 0.000215957 S-Adenosyl-L-methionine + 0.286451 L-Arginine + 0.233442 L-Asparagine + 0.233442 L-Aspartate + 52.4155 ATP + 0.00504062 Calcium + 0.00504062 Chloride + 0.000557809 Coenzyme A + 9.68419e-05 Co2+ + 0.129292 CTP + 0.000686609 Cu2+ + 0.0886878 L-Cysteine + 0.0253397 DATP + 0.0261638 DCTP + 0.0261638 DGTP + 0.0253397 DTTP + 0.000215957 Flavin adenine dinucleotide oxidized + 0.00650293 Fe2+ + 0.00756142 Fe3+ + 0.254849 L-Glutamine + 0.254849 L-Glutamate + 0.59329 Glycine + 0.208303 GTP + 47.0666 H2O + 0.0917461 L-Histidine + 0.281354 L-Isoleucine + 0.189029 Potassium + 0.436303 L-Leucine + 0.332324 L-Lysine + 0.148832 L-Methionine + 0.00840103 Magnesium + 0.000215957 5,10-Methylenetetrahydrofolate + 0.000669178 Mn2+ + 9.68419e-05 Menaquinol 8 + 0.00177318 Nicotinamide adenine dinucleotide + 0.000432883 Nicotinamide adenine dinucleotide phosphate + 0.179414 L-Phenylalanine + 0.214074 L-Proline + 0.000215957 Pyridoxal 5'-phosphate + 0.000215957 Riboflavin + 0.208977 L-Serine + 0.004201 Sulfate + 0.000215957 5,6,7,8-Tetrahydrofolate + 0.000215957 Thiamine diphosphate + 0.245675 L-Threonine + 0.0550478 L-Tryptophan + 0.133541 L-Tyrosine + 0.0968419 Undecaprenyl-diphospho-N-acetylmuramoyl-(N-acetylglucosamine)-L-ala-D-glu-meso-2,6-diaminopimeloyl-D-ala-D-ala + 0.139553 UTP + 0.409798 L-Valine + 0.000330231 Zinc → 52.2462 ADP + 52.2462 H+ + 52.242 Phosphate + 0.749462 Diphosphate | cytosol | - | - | -
Cystathionine b lyase | H2O + L Cystathionine → L-Homocysteine + Ammonium + Pyruvate | cytosol | - | WP_050804670.1 | -
3 hydroxyacyl CoA dehydratase  3 hydroxydodecanoyl CoA | (S)-3-Hydroxydodecanoyl-CoA ⇌ H2O + Trans Dodec 2 enoyl CoA | cytosol | - | WP_009497581.1 or WP_040758364.1 | -
NAD(P)H-flavin oxidoreductase | Reduced FMN + Nicotinamide adenine dinucleotide phosphate → FMN + H+ + Nicotinamide adenine dinucleotide phosphate - reduced | cytosol | 1.5.1.39 | WP_009497444.1 | -
Glutathione peroxidase | Oxidized glutathione + 2 H2O ⇌ 2 Reduced glutathione + Hydrogen peroxide | extracellular space | - | WP_040760034.1 | -
3 hydroxyacyl CoA dehydrogenase  acetoacetyl CoA | Acetoacetyl-CoA + H+ + Nicotinamide adenine dinucleotide - reduced ⇌ Nicotinamide adenine dinucleotide + S 3 Hydroxybutyryl CoA | cytosol | - | WP_009766239.1 or WP_040759455.1 | -
3 hydroxyacyl CoA dehydratase  3 hydroxybutanoyl CoA | S 3 Hydroxybutyryl CoA ⇌ Crotonoyl-CoA + H2O | cytosol | - | WP_009497581.1 or WP_040758364.1 | -
IMP cyclohydrolase | 5-Formamido-1-(5-phospho-D-ribosyl)imidazole-4-carboxamide → H2O + IMP | cytosol | 3.5.4.10 | WP_009498629.1 | -
Acetohydroxy acid isomeroreductase | (S)-2-Acetolactate + H+ + Nicotinamide adenine dinucleotide phosphate - reduced → (R)-2,3-Dihydroxy-3-methylbutanoate + Nicotinamide adenine dinucleotide phosphate | cytosol | 1.1.1.86 | WP_009765915.1 | -
3-ketoacyl-CoA thiolase | 3-Oxohexanoyl-CoA + Coenzyme A → Acetyl-CoA + Butanoyl-CoA | cytosol | 2.3.1.9 | WP_040759217.1 | -
Hydroxymethylglutaryl CoA synthase (ir) | Acetoacetyl-CoA + Acetyl-CoA + H2O → Coenzyme A + H+ + Hydroxymethylglutaryl CoA | cytosol | 2.3.3.10 | - | -
3-ketoacyl-CoA thiolase | 3-Oxooctanoyl-CoA + Coenzyme A → Acetyl-CoA + Hexanoyl-CoA (n-C6:0CoA) | cytosol | 2.3.1.9 | WP_040759217.1 | -
3-ketoacyl-CoA thiolase | 3-Oxodecanoyl-CoA + Coenzyme A → Acetyl-CoA + Octanoyl-CoA (n-C8:0CoA) | cytosol | 2.3.1.9 | WP_040759217.1 | -
3-ketoacyl-CoA thiolase | 3-Oxododecanoyl-CoA + Coenzyme A → Acetyl-CoA + Decanoyl-CoA (n-C10:0CoA) | cytosol | 2.3.1.9 | WP_040759217.1 | -
3-ketoacyl-CoA thiolase | 3-Oxotetradecanoyl-CoA + Coenzyme A → Acetyl-CoA + Dodecanoyl-CoA (n-C12:0CoA) | cytosol | 2.3.1.9 | WP_040759217.1 | -
3-ketoacyl-CoA thiolase | 3-Oxohexadecanoyl-CoA + Coenzyme A → Acetyl-CoA + Tetradecanoyl-CoA (n-C14:0CoA) | cytosol | 2.3.1.9 | WP_040759217.1 | -
Methylmalonate semialdehyde dehydrogenase | Coenzyme A + Nicotinamide adenine dinucleotide + 2R 2 Methyl 3 oxopropanoate → CO2 + Nicotinamide adenine dinucleotide - reduced + Propanoyl-CoA | cytosol | - | WP_009766029.1 | -
Nicotinate phosphoribosyltransferase | Nicotinate D-ribonucleotide + Diphosphate ⇌ H+ + Nicotinate + 5-Phospho-alpha-D-ribose 1-diphosphate | cytosol | - | WP_040760117.1 | -
OP4ENH3 | H2O + 2-Oxopent-4-enoate → 4-Hydroxy-2-oxopentanoate | cytosol | 4.2.1.80 | WP_009498733.1 | -
HOPNTAL3 | 4-Hydroxy-2-oxopentanoate → Acetaldehyde + Pyruvate | cytosol | 4.1.3.39 | WP_009498731.1 | -
Phosphoglycerate kinase | 3-Phospho-D-glyceroyl phosphate + ADP ⇌ 3-Phospho-D-glycerate + ATP | cytosol | - | WP_009498259.1 | -
Phosphoglycerate mutase | 3-Phospho-D-glycerate ⇌ D-Glycerate 2-phosphate | cytosol | 5.4.2.12 | WP_009498257.1 | -